A KEGG organism pathway
Organism: Acutalibacter muris (Prokaryotes > Bacteria > Clostridia > Acutalibacter)
Projected from a reference pathway through KEGG orthologs, so not all of it need apply to this organism.

Reactions
  Riboflavin => FMN. ATP + Riboflavin <=> ADP + FMN (R00549, EC 2.7.1.26). Catalysed by riboflavin kinase / FMN adenylyltransferase: ADH66_18605.
  FMN => FAD. ATP + FMN <=> Diphosphate + FAD (R00161, EC 2.7.7.2). Catalysed by riboflavin kinase / FMN adenylyltransferase: ADH66_18605.
  Dimethylallyl diphosphate => Dimethylallyl phosphate. Dimethylallyl diphosphate + H2O <=> Dimethylallyl phosphate + Orthophosphate (R12896, EC 3.6.1.-). Catalysed by ADP-ribose diphosphatase: ADH66_00050.
  Prenol => Dimethylallyl phosphate. Prenol + ATP <=> Dimethylallyl phosphate + ADP (R12897, EC 2.7.1.-). Catalysed by hydroxyethylthiazole kinase: ADH66_10205.

The pathway described above: Riboflavin metabolism - Acutalibacter muris
KEGG pathway amur00740
Class: Metabolism > Metabolism of cofactors and vitamins
